Organism: Brachybacterium faecium DSM 4810. Proteins placed by automatic annotation (unreviewed entries).

Sub-pathway: isopentenyl diphosphate from 1-deoxy-D-xylulose 5-phosphate
Step 1 of 6: 1-deoxy-D-xylulose-5-phosphate reductoisomerase (EC 1.1.1.267). Genes: dxr (Bfae_10200, C7MB95)
  2-C-methyl-D-erythritol 4-phosphate + NADP(+) = 1-deoxy-D-xylulose 5-phosphate + NADPH + H(+) [RHEA:13717]
Step 3 of 6: 4-(cytidine 5'-diphospho)-2-C-methyl-D-erythritol kinase (EC 2.7.1.148). Genes: ispE (Bfae_13310, C7MC66)
  4-CDP-2-C-methyl-D-erythritol + ATP = 4-CDP-2-C-methyl-D-erythritol 2-phosphate + ADP + H(+) [RHEA:18437]
Step 4 of 6: 2-C-methyl-D-erythritol 2,4-cyclodiphosphate synthase (EC 4.6.1.12). Genes: ispF (Bfae_09220, C7MAL7)
  4-CDP-2-C-methyl-D-erythritol 2-phosphate = 2-C-methyl-D-erythritol 2,4-cyclic diphosphate + CMP [RHEA:23864]
Step 5 of 6: (E)-4-hydroxy-3-methylbut-2-enyl-diphosphate synthase (flavodoxin) (EC 1.17.7.3). Genes: ispG (Bfae_10220, C7MB97)
  (2E)-4-hydroxy-3-methylbut-2-enyl diphosphate + oxidized [flavodoxin] + H2O + 2 H(+) = 2-C-methyl-D-erythritol 2,4-cyclic diphosphate + reduced [flavodoxin] [RHEA:43604]
Step 6 of 6: 4-hydroxy-3-methylbut-2-enyl diphosphate reductase (EC 1.17.7.4). Genes: ispH (Bfae_22960, C7MET9)
  isopentenyl diphosphate + 2 oxidized [2Fe-2S]-[ferredoxin] + H2O = (2E)-4-hydroxy-3-methylbut-2-enyl diphosphate + 2 reduced [2Fe-2S]-[ferredoxin] + 2 H(+) [RHEA:24488]
  dimethylallyl diphosphate + 2 oxidized [2Fe-2S]-[ferredoxin] + H2O = (2E)-4-hydroxy-3-methylbut-2-enyl diphosphate + 2 reduced [2Fe-2S]-[ferredoxin] + 2 H(+) [RHEA:24825]

Pathway: isopentenyl diphosphate biosynthesis via DXP pathway (isoprenoid biosynthesis) in Brachybacterium faecium DSM 4810.
